Steroid degradation - Cyclobacterium amurskyense
KEGG pathway camu00984
Organism: Cyclobacterium amurskyense (Prokaryotes > Bacteria > Bacteroidota > Cyclobacterium)
The steps and any description are KEGG's general ones. This genome's genes are matched to them by orthology.
Only part of this genome's gene assignments is listed here.
Class: Metabolism > Xenobiotics biodegradation and metabolism

## Reactions
Cholesterol => Cholest-4-en-3-one. Cholesterol + Oxygen <=> Cholest-4-en-3-one + Hydrogen peroxide (R01459, EC 1.1.3.6). Catalysed by cholesterol oxidase: CA2015_4316.
